phosphopantothenate biosynthesis I

Organism: Hordeum vulgare subsp. vulgare
Source: BarleyCyc enzyme list, placed on PMN pathways by enzyme name (computationally predicted pathway/genome database)

Identifier: PANTO-PWY
Synonyms: vitamin B5 biosynthesis
Pathway class: Phosphopantothenate Biosynthesis
Linked pathways: β-alanine -> β Alanine Biosynthesis; (R)-4'-phosphopantothenate -> coenzyme A biosynthesis I (prokaryotic); L-valine -> L-valine biosynthesis; (R)-4'-phosphopantothenate -> coenzyme A biosynthesis I (prokaryotic); 3-methyl-2-oxobutanoate -> L-valine biosynthesis
Evidence in the reference record: experimental

Summary (from the reference record of this pathway):
Pantothenate (vitamin B5) is the universal precursor for the synthesis of the 4'-phosphopantetheine moiety of coenzyme A and acyl carrier protein. Only plants and microorganisms can synthesize pantothenate de novo. In contrast to the bacterial biosynthesis of pantothenate (phosphopantothenate biosynthesis I), plant pathways for pantothenate formation are incomplete. Feeding studies in Pisum sativum leaf discs support the existence of a similar biosynthesis pathway of pantothenate via pantoate: when fed with [14C]valine, the radiolabel was incorporated into α-oxoisovalerate, oxopantoate and pantoate. A number of enzymes involved in pantothenate biosynthesis have recently been studied in Arabidopsis through complementation experiments using E.coli pantothenate biosynthetic mutants [PMID 14675432]. The origin of plant β-alanine is uncertain but appears to be different from that of bacteria which synthesize it from L-aspartate. Instead plants seem to produce β-alanine from a variety of other sources, like polyamines, uracil and propionate (see β-alanine biosynthesis II).

Reactions in order:
1. a 5,10-methylenetetrahydrofolate + 3-methyl-2-oxobutanoate + H2O => 2-dehydropantoate + a tetrahydrofolate (EC 2.1.2.11; 3-CH3-2-OXOBUTANOATE-OH-CH3-XFER-RXN)
   enzyme: 3-methyl-2-oxobutanoate hydroxymethyltransferase, encoded by HORVU.MOREX.r3.3HG0248130
2. 2-dehydropantoate + NADPH + H+ => (R)-pantoate + NADP+ (EC 1.1.1.169; 2-DEHYDROPANTOATE-REDUCT-RXN)
   no enzyme is linked to this step in the database
3. β-alanine + (R)-pantoate + ATP => H+ + (R)-pantothenate + diphosphate + AMP (EC 6.3.2.1; PANTOATE-BETA-ALANINE-LIG-RXN)
   enzyme: pantothenate synthetase, encoded by HORVU.MOREX.r3.5HG0535110
4. (R)-pantothenate + ATP => H+ + (R)-4'-phosphopantothenate + ADP (EC 2.7.1.33; PANTOTHENATE-KIN-RXN)
   enzyme: pantothenate kinase, encoded by HORVU.MOREX.r3.5HG0498950, HORVU.MOREX.r3.7HG0663080, HORVU.MOREX.r3.7HG0672930

Genes (5): HORVU.MOREX.r3.3HG0248130, HORVU.MOREX.r3.5HG0535110, HORVU.MOREX.r3.5HG0498950, HORVU.MOREX.r3.7HG0663080, HORVU.MOREX.r3.7HG0672930
